3-deoxy-D-manno-octulosonate biosynthesis in Fimbriimonas ginsengisoli Gsoil 348

Class: Carbohydrate biosynthesis. Proteins placed by automatic annotation (unreviewed entries).

Sub-pathway: 3-deoxy-D-manno-octulosonate from D-ribulose 5-phosphate
Step 2 of 3: 3-deoxy-8-phosphooctulonate synthase (EC 2.5.1.55). Genes: OP10G_4132 (A0A068NXL5)
  D-arabinose 5-phosphate + phosphoenolpyruvate + H2O = 3-deoxy-alpha-D-manno-2-octulosonate-8-phosphate + phosphate [RHEA:14053]
